Pathway: Carotenoid biosynthesis - Bartonella grahamii
KEGG pathway bgr00906
Organism: Bartonella grahamii (Prokaryotes > Bacteria > Alphaproteobacteria > Bartonella)
The steps and any description are KEGG's general ones. This genome's genes are matched to them by orthology.
Class: Metabolism > Metabolism of terpenoids and polyketides

## Reactions
* Geranylgeranyl diphosphate => Prephytoene diphosphate. 2 Geranylgeranyl diphosphate <=> Diphosphate + Prephytoene diphosphate (R02065, EC 2.5.1.32). Catalysed by 15-cis-phytoene synthase: Bgr_06480.
* Prephytoene diphosphate => 15-cis-Phytoene. Prephytoene diphosphate <=> Diphosphate + 15-cis-Phytoene (R04218, EC 2.5.1.32). Catalysed by 15-cis-phytoene synthase: Bgr_06480.
* Prephytoene diphosphate => 15-cis-Phytoene. Prephytoene diphosphate <=> all-trans-Phytoene + Diphosphate (R07270, EC 2.5.1.32). Catalysed by 15-cis-phytoene synthase: Bgr_06480.
